Organism: Kazachstania africana CBS 2517. Proteins placed by automatic annotation (unreviewed entries).

Other members. Genes: KAFR0E02750 (KAFR_0E02750, H2AVM7)

Pathway: FMN biosynthesis (cofactor biosynthesis) in Kazachstania africana CBS 2517.
